Organism: Micromonospora chokoriensis. Proteins placed by automatic annotation (unreviewed entries).

Other members. Genes: GA0070612_0679 (A0A1C4URJ4), GA0070612_4000 (A0A1C4XVF8), GA0070612_4004 (A0A1C4XVH5)

Pathway: mycobactin biosynthesis (siderophore biosynthesis) in Micromonospora chokoriensis.
